L-serine biosynthesis in Anoxybacteroides amylolyticum

Class: Amino-acid biosynthesis. Proteins placed by automatic annotation (unreviewed entries).

Sub-pathway: L-serine from 3-phospho-D-glycerate
Step 1 of 3: phosphoglycerate dehydrogenase (EC 1.1.1.95); 2-oxoglutarate reductase (EC 1.1.1.399). Genes: serA (GFC30_2452, A0A160F672)
  (2R)-3-phosphoglycerate + NAD(+) = 3-phosphooxypyruvate + NADH + H(+) [RHEA:12641]
  (R)-2-hydroxyglutarate + NAD(+) = 2-oxoglutarate + NADH + H(+) [RHEA:49612]
Step 2 of 3: phosphoserine transaminase (EC 2.6.1.52). Genes: serC (GFC30_1023, A0A160F1R6)
  O-phospho-L-serine + 2-oxoglutarate = 3-phosphooxypyruvate + L-glutamate [RHEA:14329]
  4-(phosphooxy)-L-threonine + 2-oxoglutarate = (R)-3-hydroxy-2-oxo-4-phosphooxybutanoate + L-glutamate [RHEA:16573]
